MapMan bin: Cell wall organisation > sporopollenin > exine wall formation > exine patterning factor (NEF1)
Species: Petunia axillaris
Database: MapMan bin assignment (PLAZA 5.0)
Identifier: 21.8.3.2
Parent bin: Cell wall organisation > sporopollenin > exine wall formation

Genes assigned to this bin (1):
- Peaxi162Scf00842g00430
